Fatty acid biosynthesis in Legionella bozemanae

Class: Lipid metabolism. Proteins placed by automatic annotation (unreviewed entries).

Member: enoyl-[acyl-carrier-protein] reductase (NADH) (EC 1.3.1.9). Genes: fabI_3 (Lboz_1835, A0A0W0RQ58), fabI_2 (Lboz_1433, A0A0W0RSG0), fabI_1 (Lboz_0523, A0A0W0S031)
  a 2,3-saturated acyl-[ACP] + NAD(+) = a (2E)-enoyl-[ACP] + NADH + H(+) [RHEA:10240]
Member: beta-ketoacyl-[acyl-carrier-protein] synthase III (EC 2.3.1.180). Genes: fabH_1 (Lboz_2150, A0A0W0RR05)
  malonyl-[ACP] + acetyl-CoA + H(+) = 3-oxobutanoyl-[ACP] + CO2 + CoA [RHEA:12080]
Member: 3-oxoacyl-[acyl-carrier-protein] reductase (EC 1.1.1.100). Genes: fabG_4 (Lboz_2152, A0A0W0RR19)
  a (3R)-hydroxyacyl-[ACP] + NADP(+) = a 3-oxoacyl-[ACP] + NADPH + H(+) [RHEA:17397]
Member: beta-ketoacyl-[acyl-carrier-protein] synthase I (EC 2.3.1.41); beta-ketoacyl-[acyl-carrier-protein] synthase II (EC 2.3.1.179). Genes: fabF_2 (Lboz_2154, A0A0W0RR15)
  a fatty acyl-[ACP] + malonyl-[ACP] + H(+) = a 3-oxoacyl-[ACP] + holo-[ACP] + CO2 [RHEA:22836]
  (9Z)-hexadecenoyl-[ACP] + malonyl-[ACP] + H(+) = 3-oxo-(11Z)-octadecenoyl-[ACP] + holo-[ACP] + CO2 [RHEA:55040]
Other members. Genes: pksJ_3 (Lboz_3124, A0A0W0REU1), Lboz_2384 (A0A0W0RMK8), pksJ_2 (Lboz_2387, A0A0W0RMS5), acpP_2 (Lboz_2153, A0A0W0RR59), accB (Lboz_0950, A0A0W0RV35), Lboz_1103 (A0A0W0RVK0), Lboz_0203 (A0A0W0S1H2), Lboz_0102 (A0A0W0S209), pksJ_1 (Lboz_0394, A0A0W0S2P0)
